DNA replication - Metallumcola ferriviriculae
KEGG pathway dbc03030
Organism: Metallumcola ferriviriculae (Prokaryotes > Bacteria > Clostridia > Metallumcola)
Derived from the reference map by orthology, which does not show that the pathway is active here.
Only part of this genome's gene assignments is listed here.
Class: Genetic Information Processing > Replication and repair

A complex network of interacting proteins and enzymes is required for DNA replication. Generally, DNA replication follows a multistep enzymatic pathway. At the DNA replication fork, a DNA helicase (DnaB or MCM complex) precedes the DNA synthetic machinery and unwinds the duplex parental DNA in cooperation with the SSB or RPA. On the leading strand, replication occurs continuously in a 5 to 3 direction, whereas on the lagging strand, DNA replication occurs discontinuously by synthesis and joining of short Okazaki fragments. In prokaryotes, the leading strand replication apparatus consists of a DNA polymerase (pol III core), a sliding clamp (beta), and a clamp loader (gamma delta complex). The DNA primase (DnaG) is needed to form RNA primers. Normally, during replication of the lagging-strand DNA template, an RNA primer is removed either by an RNase H or by the 5 to 3 exonuclease activity of DNA pol I, and the DNA ligase joins the Okazaki fragments. In eukaryotes, three DNA polymerases (alpha, delta, and epsilon) have been identified. DNA primase forms a permanent complex with DNA polymerase alpha. PCNA and RFC function as a clamp and a clamp loader. FEN 1 and RNase H1 remove the RNA from the Okazaki fragments and DNA ligase I joins the DNA.

## Genes
* ligA (MFMK1_003301): DNA ligase (NAD+) [K01972; EC 6.5.1.2]
* dnaG (MFMK1_001133): DNA primase [K02316; EC 2.7.7.101]
* polA (MFMK1_001508): DNA polymerase I [K02335; EC 2.7.7.7]
* dnaN (MFMK1_000324): DNA polymerase III subunit beta [K02338; EC 2.7.7.7]
* holA (MFMK1_001059): DNA polymerase III subunit delta [K02340; EC 2.7.7.7]
* holB (MFMK1_000285): DNA polymerase III subunit delta' [K02341; EC 2.7.7.7]
* dnaX (MFMK1_000305): DNA polymerase III subunit gamma/tau [K02343; EC 2.7.7.7]
* rnhA (MFMK1_001680): ribonuclease HI [K03469; EC 3.1.26.4]
